Organism: Streptomyces reniochalinae. Proteins placed by automatic annotation (unreviewed entries).

Sub-pathway: glycine from L-threonine
Step 1 of 2: L-threonine 3-dehydrogenase (EC 1.1.1.103). Genes: tdh (DQ392_01615, A0A367F4M5)
  L-threonine + NAD(+) = (2S)-2-amino-3-oxobutanoate + NADH + H(+) [RHEA:13161]
Step 2 of 2: glycine C-acetyltransferase (EC 2.3.1.29). Genes: kbl (DQ392_01610, A0A367F6Q5)
  glycine + acetyl-CoA = (2S)-2-amino-3-oxobutanoate + CoA [RHEA:20736]

Pathway: L-threonine degradation via oxydo-reductase pathway (amino-acid degradation) in Streptomyces reniochalinae.
